EMBL GEMs Sphingomonas pruni NBRC 15498: Glycine, serine, alanine, and threonine metabolism
Organism: Sphingomonas pruni NBRC 15498
4 reactions and 4 genes.
The model file names no subsystems; reactions are grouped by the subsystem or pathway that their identifiers have in BiGG, VMH, KEGG or MetaCyc, so a group may be only a fragment of its pathway.

- L-2-Amino-3-oxobutanoate + CoA -> Acetyl-CoA + Glycine in the cytosol. Glycine C acetyltransferase  irreversible (EC 2.3.1.37), encoded by WP_066585848.1.
- L-Homoserine + NAD+ <-> L-Aspartate 4-semialdehyde + H+ + NADH in the cytosol. HSDx (EC 1.1.1.3), encoded by WP_066590734.1.
- L-Allo-threonine -> Acetaldehyde + Glycine in the cytosol. L-allo-Threonine Aldolase (EC 4.1.2.5), encoded by WP_066588052.1 or WP_066593808.1.
- L-Threonine -> Acetaldehyde + Glycine in the cytosol. Threonine aldolase (EC 4.1.2.5), encoded by WP_066588052.1 or WP_066593808.1.

Genes: WP_066585848.1, WP_066590734.1, WP_066588052.1, WP_066593808.1